Organism: Mus musculus (translated from human by orthology)
Evidence: text mining, prediction, high-throughput screens or automatic expansion of pathway diagrams; not curated as such by hand

Text-mined or predicted regulation:
- Transcription factors without a cited paper, each regulates transcription of [this gene product]: Ctcf [PAZAR, DoRothEA confidence D]

Target: Trbv26
Identifier: A0A0B4J1P5